Organism: Mimulus guttatus
Source: MguttatusCyc enzyme list, placed on PMN pathways by enzyme name (computationally predicted pathway/genome database)

Reaction steps:
1. an acyl-[acyl-carrier protein] + H2O => a fatty acid + a soluble [acyl-carrier protein] + H+ (EC 3.1.2.14)
   enzyme: acyl-[acp] thioesterase, encoded by Migut.K00469, Migut.E00355, Migut.M00674, Migut.M00675, Migut.H02048

Genes (5): Migut.K00469, Migut.E00355, Migut.M00674, Migut.M00675, Migut.H02048

The pathway described above is: acyl-[acyl-carrier protein] thioesterase pathway

Identifier: PWY-5142
Synonyms: acyl-ACP thioesterase pathway; acyl-[acp] thioesterase pathway
Pathway class: Fatty Acid and Lipid Biosynthesis
Linked pathways: a fatty acid -> long-chain fatty acid activation
Evidence in the reference record: computational

Summary (from the reference record of this pathway):
Acyl-ACP thioesterase releases free fatty acids from Acyl-ACPs, synthesized from de novo fatty acid biosynthesis (see fatty acid elongation -- saturated). The reaction terminates fatty acid biosynthesis. In plants, fatty acid biosynthesis occurs in the plastid and thus requires plastid-localized acyl-ACP thioesterases. The main products of acyl-ACP thioesterase are oleate (C18:0) and to a lesser extent palmitate (C16:0) in the vegetative tissues of all plants. The released free fatty acids are re-esterified to coenzyme A in the plastid envelope and exported out of plastid. There are two isoforms of acyl-ACP thioesterase, FatA and FatB. Substrate specificity of these isoforms determines the chain length and level of saturated fatty acids in plants. The highest activity of FatA is with C18:1-ACP. FatA has very low activities towards other acyl-ACPs when compared with C18:1-ACP. FatB has highest activity with C16:0-ACP. It also has significant high activity with C18:1-ACP, followed by C18:0-ACP and C16:1-ACP. Kinetics studies of FatA and FatB indicate that their substrate specificities with different acyl-ACPs came from the Kcat values, rather than from Km. Km values of the two isoforms with different substrates are similar, in the micromolar order. Domain swapping of FatA and FatB indicates the N-terminus of the isoforms determines their substrate specificities[PMID 12061798]. For those plants which predominantly accumulate medium-chain length saturated fatty acids in seeds, they evolved with specialized FatB and/or FatA thioesterases[PMID 11337402]. For example, laurate (12:0) is the predominant seed oil in coconut. Correspondingly, the medium-chain specific acyl-ACP thioesterase activity was detected in coconut seeds.
